# Sulfur relay system - Myroides odoratus
KEGG pathway moa04122
Organism: Myroides odoratus (Prokaryotes > Bacteria > Bacteroidota > Myroides)
Genes are placed on KEGG's reference pathway by orthology. The organism may not use every step.
Class: Genetic Information Processing > Folding, sorting and degradation

[Interactions and regulation (reference wiring, genes placed by orthology)]
- I6I89_11175 [iscS] activates I6I89_18290 [moeB].

[Genes]
- I6I89_11175: cysteine desulfurase [K04487; EC 2.8.1.7]
- mnmA (I6I89_06720): tRNA 2-thiouridine(34) synthase MnmA [K00566; EC 2.8.1.13]
- I6I89_18290: HesA/MoeB/ThiF family protein [K21029; EC 2.7.7.80]
- thiS (I6I89_18325): sulfur carrier protein ThiS [K03154]
